Dok2
Organism: Mus musculus (translated from human by orthology)
Modification: phosphorylation
Evidence: text mining, prediction, high-throughput screens or automatic expansion of pathway diagrams; not curated as such by hand; the effect may be indirect
Protein name: Docking protein 2

Proteins and sites reported downstream:
1. Pparg: Ser82 [REACH, Sparser; PMID 20574519]; Ser112 [REACH, Sparser; PMID 20574519]